Galactose metabolism in Pseudomonas silesiensis
Subsystem of 1853130.6 (emmamglass/ProbioticsAndWomensHealth), a genome-scale metabolic model of Pseudomonas silesiensis. It holds 9 reactions and 13 genes.
The model file names no subsystems; reactions are grouped by the subsystem or pathway that their identifiers have in BiGG, VMH, KEGG or MetaCyc, so a group may be only a fragment of its pathway.
Gene identifiers with a prefix, such as lxl:KDY119_01173, appear to be sequence matches in KEGG and can belong to other species.

1. Sucrose Alpha-Glucohydrolase (rxn33488_c), EC 3.2.1.10, 3.2.1.20, 3.2.1.26
   Sucrose + H2O <=> D-Fructose + ALPHA-D-GLUCOSE  (cytosol)
   Genes: lxl:KDY119_01173 or psil:PMA3_22720 or kpj:N559_3834 or sna:Snas_3307

2. Stachyose Fructohydrolase (rxn33560_c), EC 3.2.1.26
   Stachyose + H2O <=> Manninotriose + D-Fructose  (cytosol)
   Genes: psil:PMA3_22720 or kpj:N559_3834

3. Raffinose Fructohydrolase (rxn31954_c), EC 3.2.1.26
   Melitose + H2O <=> Melibiose + D-Fructose  (cytosol)
   Genes: psil:PMA3_22720 or kpj:N559_3834

4. Lactose galactohydrolase (rxn35560_c), EC 3.2.1.108
   beta-Lactose + H2O <=> beta D-Galactose + ALPHA-D-GLUCOSE  (cytosol)
   Genes: vbh:CMV30_05015 or kpnk:BN49_2708

5. Galactitol:NAD+ 2-oxidoreductase (rxn02095_c), EC 1.1.1.16
   Dulcose + NAD <=> D-Tagatose + NADH + H+  (cytosol)
   Genes: psil:PMA3_10455

6. 4-epimerase (rxn38829_c), EC 5.1.3.2
   UDP-glucose <=> UDP-galactose  (cytosol)
   Genes: pmad:BAY61_11765 or vsc:VSVS12_00392 or psil:PMA3_27000

7. D-Galactonate hydro-lyase (rxn02173_c), EC 4.2.1.6
   D-Galactonate => 2-Dehydro-3-deoxy-D-galactonate + H2O  (cytosol)
   Genes: psil:PMA3_06750

8. ATP:2-dehydro-3-deoxy-galactonokinase (rxn02429_c), EC 2.7.1.178, 2.7.1.58
   ATP + 2-Dehydro-3-deoxy-D-galactonate <=> ADP + H+ + 2-Dehydro-3-deoxy-D-galactonate 6-phosphate  (cytosol)
   Genes: psil:PMA3_06740

9. 2-Dehydro-3-Deoxy-D-Galactonate-6-Phosphate D-Glyceraldehyde-3-Phosphate-Lyase (Pyruvate-Forming) (rxn00783_c), EC 4.1.2.21, 4.1.2.55
   2-Dehydro-3-deoxy-D-galactonate 6-phosphate <=> Pyruvate + Glyceraldehyde3-phosphate  (cytosol)
   Genes: psil:PMA3_06745